Phosphatidylglycerol biosynthesis in Tritonibacter aquimaris

Class: Phospholipid metabolism. Proteins placed by automatic annotation (unreviewed entries).

Sub-pathway: phosphatidylglycerol from CDP-diacylglycerol
Step 2 of 2: phosphatidylglycerophosphatase (EC 3.1.3.27). Genes: GG681_01925 (A0A844AJX1)
  a 1,2-diacyl-sn-glycero-3-phospho-(1'-sn-glycero-3'-phosphate) + H2O = a 1,2-diacyl-sn-glycero-3-phospho-(1'-sn-glycerol) + phosphate [RHEA:33751]
